Cysteine Metabolism in Azoarcus toluclasticus ATCC 700605 MF63
Subsystem of EMBL GEMs Azoarcus toluclasticus ATCC 700605 MF63, a genome-scale metabolic model of Azoarcus toluclasticus ATCC 700605 MF63. It holds 12 reactions and 23 genes.
The model file names no subsystems; reactions are grouped by the subsystem or pathway that their identifiers have in BiGG, VMH, KEGG or MetaCyc, so a group may be only a fragment of its pathway.

1. Alanyl aminopeptidase (cys-gly), EC 3.4.13.18
   Cys-Gly + H2O -> L-Cysteine + Glycine  (cytosol)
   Genes: WP_018988843.1 or WP_018990003.1 or WP_018990457.1 or WP_018992302.1

2. Cysteine Desulfhydrase, EC 4.4.1.8
   L-Cysteine + H2O -> Hydrogen sulfide + Ammonium + Pyruvate  (cytosol)
   Genes: WP_018988799.1 or WP_018991108.1

3. Cysteine synthase, EC 2.5.1.65
   O-Acetyl-L-serine + Hydrogen sulfide -> Acetate + L-Cysteine + H+  (cytosol)
   Genes: WP_018988940.1 or WP_018991161.1 or WP_018991481.1

4. Cysteine desulfurase
   L-Cysteine -> L-Alanine + Sulfur  (cytosol)
   Genes: WP_018992302.1

5. Sulfate adenyltransferase, EC 2.7.7.4
   ATP + GTP + H2O + Sulfate -> Adenosine 5'-phosphosulfate + GDP + Phosphate + Diphosphate  (cytosol)
   Genes: WP_018987820.1 or (WP_018988369.1 and WP_018988370.1) or (WP_018988370.1 and WP_018988980.1) or (WP_018988979.1 and WP_018988980.1)

6. Adenylyl-sulfate kinase, EC 2.7.1.25
   Adenosine 5'-phosphosulfate + ATP -> ADP + H+ + 3'-Phosphoadenylyl sulfate  (cytosol)
   Genes: WP_018988193.1 or (WP_018988369.1 and WP_018988370.1)

7. Phosphoadenylyl-sulfate reductase (thioredoxin), EC 1.8.4.8
   3'-Phosphoadenylyl sulfate + Reduced thioredoxin -> 2 H+ + Adenosine 3',5'-bisphosphate + Sulfite + Oxidized thioredoxin  (cytosol)
   Genes: WP_018992160.1

8. 3',5'-bisphosphate nucleotidase, EC 3.1.3.7
   H2O + Adenosine 3',5'-bisphosphate -> AMP + Phosphate  (cytosol)
   Genes: WP_084600422.1

9. Sulfite reductase  NADPH2, EC 1.8.1.2
   5 H+ + 3 NADPH + Sulfite -> 3 H2O + Hydrogen sulfide + 3 NADP+  (cytosol)

10. Phosphoadenylyl-sulfate reductase (glutaredoxin), EC 1.8.4.8
   Glutaredoxin (reduced) + 3'-Phosphoadenylyl sulfate -> Glutaredoxin (oxidized) + 2 H+ + Adenosine 3',5'-bisphosphate + Sulfite  (cytosol)
   Genes: WP_018988160.1 or WP_018988247.1

11. Serine O-acetyltransferase, EC 2.3.1.30
   Acetyl-CoA + L-Serine <-> O-Acetyl-L-serine + CoA  (cytosol)
   Genes: WP_018988197.1 or WP_018992305.1 or WP_026296225.1

12. O-acetyl-L-serine sulfhydrylase, EC 2.5.1.47
   O-Acetyl-L-serine + Thiosulfate -> Acetate + S-Sulfo-L-cysteine  (cytosol)
   Genes: WP_018990292.1

Genes: WP_018988193.1, WP_018988369.1, WP_018988370.1, WP_018988843.1, WP_018990003.1, WP_018990457.1, WP_018992302.1, WP_084600422.1, WP_018988799.1, WP_018991108.1, WP_018988940.1, WP_018991161.1, WP_018991481.1, WP_018992160.1, WP_018988160.1, WP_018988247.1, WP_018987820.1, WP_018988980.1, WP_018988979.1, WP_018988197.1, WP_018992305.1, WP_026296225.1, WP_018990292.1